Fatty acid beta-oxidation in Actinopolyspora alba

Class: Lipid metabolism. Proteins placed by automatic annotation (unreviewed entries).

Member: 3-hydroxyacyl-CoA dehydrogenase (EC 1.1.1.35). Genes: SAMN04487819_102311 (A0A1I1UN44), SAMN04487819_107142 (A0A1I1XHV4)
  a (3S)-3-hydroxyacyl-CoA + NAD(+) = a 3-oxoacyl-CoA + NADH + H(+) [RHEA:22432]
